Pathway: Flagellar assembly - Pseudoalteromonas shioyasakiensis
KEGG pathway psho02040
Organism: Pseudoalteromonas shioyasakiensis (Prokaryotes > Bacteria > other Gammaproteobacteria > Pseudoalteromonas)
Derived from the reference map by orthology, which does not show that the pathway is active here.
Class: Cellular Processes > Cell motility

Genes
* fliE (KQ246_02030): flagellar hook-basal body complex protein FliE [K02408]
* fliG (KQ246_02040): flagellar motor switch protein FliG [K02410]
* fliH (KQ246_02045): flagellar assembly protein FliH [K02411]
* fliI (KQ246_02050): flagellar protein export ATPase FliI [K02412; EC 7.4.2.8]
* fliJ (KQ246_02055): flagellar export protein FliJ [K02413]
* fliL (KQ246_02065): flagellar basal body-associated protein FliL [K02415]
* fliL (KQ246_11265): flagellar basal body-associated protein FliL [K02415]
* fliM (KQ246_02070): flagellar motor switch protein FliM [K02416]
* fliN (KQ246_02075): flagellar motor switch protein FliN [K02417]
* fliO (KQ246_02080): flagellar biosynthetic protein FliO [K02418]
* fliP (KQ246_02085): flagellar type III secretion system pore protein FliP [K02419]
* fliQ (KQ246_02090): flagellar biosynthesis protein FliQ [K02420]
* fliR (KQ246_02095): flagellar type III secretion system protein FliR [K02421]
* flhA (KQ246_02105): flagellar biosynthesis protein FlhA [K02400]
* flhB (KQ246_02100): flagellar biosynthesis protein FlhB [K02401]
* flgA (KQ246_01755): flagellar basal body P-ring formation protein FlgA [K02386]
* flgB (KQ246_01770): flagellar basal body rod protein FlgB [K02387]
* flgC (KQ246_01775): flagellar basal body rod protein FlgC [K02388]
* flgE (KQ246_01785): flagellar hook protein FlgE [K02390]
* KQ246_01790: flagellar basal body rod protein FlgF [K02391]
* flgG (KQ246_01795): flagellar basal-body rod protein FlgG [K02392]
* flgH (KQ246_01800): flagellar basal body L-ring protein FlgH [K02393]
* flgJ (KQ246_01810): flagellar assembly peptidoglycan hydrolase FlgJ [K02395]
* flgL (KQ246_01820): flagellar hook-associated protein FlgL [K02397]
* KQ246_01740: LPP20 family lipoprotein [K09860]
* KQ246_12775: sel1 repeat family protein [K21217]
* KQ246_08145: OmpA family protein [K21218]
* KQ246_01830: flagellin [K02406]
* KQ246_01995: flagellin [K02406]
* KQ246_20635: flagellin [K02406]
* fliD (KQ246_01845): flagellar filament capping protein FliD [K02407]
* fliS (KQ246_01850): flagellar export chaperone FliS [K02422]
* KQ246_02145: flagellar motor protein [K02556]
* pomA (KQ246_00990): flagellar motor protein PomA [K02556]
* KQ246_00995: flagellar motor protein MotB [K02557]
* flgM (KQ246_01750): flagellar biosynthesis anti-sigma factor FlgM [K02398]
* KQ246_01745: flagellar protein FlgN [K02399]
* KQ246_16420: RNA polymerase factor sigma-54 [K03092]
* KQ246_02025: sigma-54 dependent transcriptional regulator [K10943]
* KQ246_02120: RNA polymerase sigma factor FliA [K02405]
